Organism: Glycine max. Proteins placed by automatic annotation (unreviewed entries).

Sub-pathway: D-ribose 5-phosphate from D-ribulose 5-phosphate (non-oxidative stage)
Step 1 of 1: ribose-5-phosphate isomerase (EC 5.3.1.6). Genes: C6TEW9, LOC100783936 (I1MGA3), LOC100781866 (I1NC83), GLYMA_08G214700 (K7L7Z2), LOC100795150 (A0A0R0EAH9), LOC100790894 (A0A0R0I6J5), LOC100792666 (A0A0R0KPC8)
  aldehydo-D-ribose 5-phosphate = D-ribulose 5-phosphate [RHEA:14657]

Sub-pathway: D-glyceraldehyde 3-phosphate and beta-D-fructose 6-phosphate from D-ribose 5-phosphate and D-xylulose 5-phosphate (non-oxidative stage)
Step 2 of 3: transaldolase (EC 2.2.1.2). Genes: C6THJ0, C6TLV4, LOC100807267 (I1KZJ0), LOC100816075 (I1N5E4), LOC100811673 (A0A0R0JYI2)
  D-sedoheptulose 7-phosphate + D-glyceraldehyde 3-phosphate = D-erythrose 4-phosphate + beta-D-fructose 6-phosphate [RHEA:17053]

Sub-pathway: D-ribulose 5-phosphate from D-glucose 6-phosphate (oxidative stage)
Step 1 of 3: glucose-6-phosphate dehydrogenase (NADP(+)) (EC 1.1.1.49); glucose-6-phosphate dehydrogenase [NAD(P)(+)] (EC 1.1.1.363). Genes: G6PDH2 (F8SMC3), LOC100793694 (I1JDT9), LOC100811075 (I1JR33), LOC100793462 (I1MLP0), LOC100815891 (I1N508), LOC100806107 (I1N7G1), LOC100796541 (I1NBP5), LOC100780018 (K7L7R7), G6PDH (A0A0R0EK54), GLYMA_08G198300 (A0A0R0IPN1), LOC100801945 (A0A0R0IXV4)
  D-glucose 6-phosphate + NADP(+) = 6-phospho-D-glucono-1,5-lactone + NADPH + H(+) [RHEA:15841]
Step 2 of 3: 6-phosphogluconolactonase (EC 3.1.1.31). Genes: C6TIL1, LOC100809411 (I1J630), LOC100806593 (I1JEH1), LOC100794078 (I1JYL3), LOC100792737 (I1KAY3), LOC100803687 (I1MAJ4), LOC100804571 (K7M7D7)
  6-phospho-D-glucono-1,5-lactone + H2O = 6-phospho-D-gluconate + H(+) [RHEA:12556]
Step 3 of 3: phosphogluconate dehydrogenase (NADP(+)-dependent, decarboxylating) (EC 1.1.1.44). Genes: LOC100803740 (I1KPH6), LOC100796103 (I1KWM7), GND (I1N4U1), LOC100799034 (I1N6I4), gnd (O22111), GLYMA_05G214000 (A0A0R0K737)
  6-phospho-D-gluconate + NADP(+) = D-ribulose 5-phosphate + CO2 + NADPH [RHEA:10116]

Not placed at a step:
Other members. Genes: C6TEJ3, C6TN55, C6TNB6, GLYMA_03G072600 (I1JM01), LOC100789900 (I1K0L7), GLYMA_17G138600 (I1MUY0), GLYMA_08G007300 (K7L4A2), LOC106795612 (K7LXX3), GLYMA_15G205300 (A0A0R0G3W2), GLYMA_08G277700 (A0A0R0J348), LOC100811673 (A0A0R0JYG0), GLYMA_02G189100 (A0A0R0KYF6), G6PDH (A0A2K7FFE8), G6PDH9 (A0A6G9KG58), G6PDH5 (A0A6G9KG79), G6PDH1 (A0A6G9KG89), G6PDH8 (A0A6G9KI47)

Pathway: pentose phosphate pathway (carbohydrate degradation) in Glycine max.
